Tyrosine metabolism in Mycobacterium sherrisii
Subsystem of 243061.5 (emmamglass/ProbioticsAndWomensHealth), a genome-scale metabolic model of Mycobacterium sherrisii. It holds 34 reactions and 30 genes.
The model file names no subsystems; reactions are grouped by the subsystem or pathway that their identifiers have in BiGG, VMH, KEGG or MetaCyc, so a group may be only a fragment of its pathway.
Identifiers like mid:MIP_00240 are KEGG genes, often of other species, which seem to stand in for this genome's matching genes.

reaction | equation | compartment | EC | gene rule | PMID
Homogentisate 1,2-dioxygenase | Homogentisate + O2 => 4-Maleylacetoacetate + H+ | cytosol | 1.13.11.5 | mid:MIP_00240 or mfj:MFLOJ_19930 | -
5-Oxopent-3-ene-1,2,5-tricarboxylate carboxy-lyase | 5-Carboxy-2-oxohept-3-enedioate + H+ => 2-Hydroxyhepta-2,4-dienedioate + CO2 | cytosol | 4.1.1.68 | sti:Sthe_2803 | -
rxn02885 | 2-Oxohept-3-enedioate <=> 2-Hydroxyhepta-2,4-dienedioate | cytosol | 5.3.2.M1, 5.3.3.- | sti:Sthe_2803 | -
Gentisate:oxygen 1,2-oxidoreductase (decyclizing) | Gentisate + O2 => Maleylpyruvate + H+ | cytosol | 1.13.11.4 | eba:ebA5613 | -
3-Maleylpyruvate cis-trans-isomerase | Maleylpyruvate <=> 3-Fumarylpyruvate | cytosol | 5.2.1.2, 5.2.1.4 | now:GBF35_47210 or aoi:AORI_6215 | -
3-Fumarylpyruvate Fumarylhydrolase | 3-Fumarylpyruvate + H2O => Pyruvate + H+ + Fumarate | cytosol | 3.7.1.-, 3.7.1.20, 3.7.1.5 | fal:FRAAL6170 | -
rxn01203 | Pyruvate + 4-Oxobutanoate <=> 2,4-Dihydroxyhept-2-enedioate | cytosol | 4.1.2.- | mfj:MFLOJ_31760 | -
Adrenaline Oxidase | L-Adrenaline + H2O + O2 => H2O2 + Methanamine + 3,4-Dihydroxymandelaldehyde | cytosol | 1.4.3.4 | mfj:MFLOJ_47730 or mfj:MFLOJ_20310 | -
3,4-Dihydroxyphenylglycolaldehyde Reductase | 3,4-Dihydroxymandelaldehyde + NADH + H+ <=> 3,4-Dihydroxyphenylethyleneglycol + NAD | cytosol | 1.1.1.1 | bxe:Bxe_C1266 or msm:MSMEG_6616 or scu:SCE1572_03395 or toy:FO059_07865 or rpb:RPB_1148 or rpy:Y013_06250 or tvo:TVG1348694 or laj:A0128_04240 or sai:Saci_2126 or gpo:GPOL_c28920 or mfj:MFLOJ_06010 or mfj:MFLOJ_18620 or mit:OCO_05980 or aau:AAur_1866 or mdx:BTO20_12475 or bpe:BP0777 | -
S-Adenosyl-L-methionine:catechol O-methyltransferase | S-Adenosyl-L-methionine + 3,4-Dihydroxyphenylethyleneglycol <=> 3-Methoxy-4-hydroxyphenylethyleneglycol + S-Adenosyl-homocysteine + H+ | cytosol | 2.1.1.6 | mxe:MYXE_26640 | -
Adrenaline O-Methyltransferase | S-Adenosyl-L-methionine + L-Adrenaline <=> S-Adenosyl-homocysteine + H+ + L-Metanephrine | cytosol | 2.1.1.6 | mxe:MYXE_26640 | -
S-Adenosyl-L-methionine:catechol O-methyltransferase | S-Adenosyl-L-methionine + Dihydroxymandelic acid <=> Vanillylmandelic acid + S-Adenosyl-homocysteine + H+ | cytosol | 2.1.1.6 | mxe:MYXE_26640 | -
RXN6666-7 | S-Adenosyl-L-methionine + Dopamine <=> S-Adenosyl-homocysteine + H+ + 3-Methoxytyramine | cytosol | 2.1.1.6 | mxe:MYXE_26640 | -
S-Adenosyl-L-methionine:catechol O-methyltransferase | S-Adenosyl-L-methionine + Homoprotocatechuate <=> Homovanillate + S-Adenosyl-homocysteine + H+ | cytosol | 2.1.1.25, 2.1.1.6 | mxe:MYXE_26640 | -
Noradrenaline O-Methyltransferase | S-Adenosyl-L-methionine + Arterenol <=> S-Adenosyl-homocysteine + H+ + L-Normetanephrine | cytosol | 2.1.1.6 | mxe:MYXE_26640 | -
Normetanephrine Oxidase | L-Normetanephrine + H2O + O2 => 3-Methoxy-4-hydroxyphenylglycolaldehyde + NH3 + H2O2 | cytosol | 1.4.3.4 | mfj:MFLOJ_47730 or mfj:MFLOJ_20310 | -
3-Methoxy-4-hydroxyphenylglycolaldehyde:NADP+ oxidoreductase | H2O + NADP + 3-Methoxy-4-hydroxyphenylglycolaldehyde <=> Vanillylmandelic acid + NADPH + 2 H+ | cytosol | 1.2.1.5 | rhw:BFN03_11900 | -
3-Methoxy-4-hydroxyphenylglycolaldehyde:NAD+ oxidoreductase | 3-Methoxy-4-hydroxyphenylglycolaldehyde + H2O + NAD <=> NADH + 2 H+ + Vanillylmandelic acid | cytosol | 1.2.1.3, 1.2.1.5 | rhw:BFN03_11900 | -
3-Methoxy-4-hydroxyphenylacetaldehyde:NAD+ oxidoreductase | 3-Methoxy-4-hydroxyphenylacetaldehyde + H2O + NAD <=> Homovanillate + NADH + 2 H+ | cytosol | 1.2.1.5 | rhw:BFN03_11900 | -
3-Methoxy-4-hydroxyphenylacetaldehyde:NADP+ oxidoreductase | H2O + NADP + 3-Methoxy-4-hydroxyphenylacetaldehyde <=> NADPH + 2 H+ + Homovanillate | cytosol | 1.2.1.5 | rhw:BFN03_11900 | -
3-Methoxytyramine:Oxygen Oxidoreductase (Deaminating) (Copper-Containing) | 3-Methoxytyramine + H2O + O2 => 3-Methoxy-4-hydroxyphenylacetaldehyde + NH3 + H2O2 | cytosol | 1.4.3.4 | mfj:MFLOJ_47730 or mfj:MFLOJ_20310 | -
Metanephrine Oxidase | L-Metanephrine + H2O + O2 => H2O2 + Methanamine + 3-Methoxy-4-hydroxyphenylglycolaldehyde | cytosol | 1.4.3.4 | mfj:MFLOJ_47730 or mfj:MFLOJ_20310 | -
3,4-Dihydroxyphenylglycolaldehyde Dehydrogenase | H2O + NAD + 3,4-Dihydroxymandelaldehyde <=> Dihydroxymandelic acid + NADH + 2 H+ | cytosol | 1.2.1.3, 1.2.1.5 | rhw:BFN03_11900 | -
3,4-Dihydroxymandelaldehyde:NADP+ oxidoreductase | H2O + NADP + 3,4-Dihydroxymandelaldehyde <=> NADPH + 2 H+ + Dihydroxymandelic acid | cytosol | 1.2.1.5 | rhw:BFN03_11900 | -
4-(2-Aminoethyl)-1,2-benzenediol:oxygen | Dopamine + H2O + O2 => Protocatechuatealdehyde + NH3 + H2O2 | cytosol | 1.4.3.21, 1.4.3.4, 1.4.3.6 | mfj:MFLOJ_47730 or mfj:MFLOJ_20310 | -
3,4-Dihydroxyphenylacetaldehyde:NAD+ oxidoreductase | H2O + NAD + Protocatechuatealdehyde <=> NADH + 2 H+ + Homoprotocatechuate | cytosol | 1.2.1.29, 1.2.1.3, 1.2.1.5 | rhw:BFN03_11900 | -
3,4-Dihydroxyphenylacetaldehyde:NADP+ oxidoreductase | H2O + NADP + Protocatechuatealdehyde <=> NADPH + 2 H+ + Homoprotocatechuate | cytosol | 1.2.1.5 | rhw:BFN03_11900 | -
Tyramine:oxygen oxidoreductase(deaminating)(flavin-containing) | Tyramine + H2O + O2 => 4-Hydroxyphenylacetaldehyde + NH3 + H2O2 | cytosol | 1.4.3.21, 1.4.3.4, 1.4.3.6 | mfj:MFLOJ_47730 or mfj:MFLOJ_20310 | -
4-Hydroxyphenylacetaldehyde:NADP+ oxidoreductase | H2O + NADP + 4-Hydroxyphenylacetaldehyde <=> NADPH + 2 H+ + 4-Hydroxyphenylacetate | cytosol | 1.2.1.5 | rhw:BFN03_11900 | -
4-hydroxyphenylacetate,NADH:oxygen oxidoreductase (3-hydroxylating) | 4-Hydroxyphenylacetate + NADH + O2 + H+ => Homoprotocatechuate + H2O + NAD | cytosol | 1.14.13.3, 1.14.14.9 | bcen:DM39_4923 | -
4-Hydroxyphenylacetaldehyde:NAD+ oxidoreductase | H2O + NAD + 4-Hydroxyphenylacetaldehyde <=> NADH + 2 H+ + 4-Hydroxyphenylacetate | cytosol | 1.2.1.29, 1.2.1.5, 1.2.1.53 | rhw:BFN03_11900 | -
Noradrenaline Oxidase | Arterenol + H2O + O2 => NH3 + H2O2 + 3,4-Dihydroxymandelaldehyde | cytosol | 1.4.3.4 | mfj:MFLOJ_47730 or mfj:MFLOJ_20310 | -
3-Hydroxyphenylacetate,NADH:oxygen oxidoreductase (3-hydroxylating) | 3-Hydroxyphenylacetate + NADH + O2 + H+ => Homoprotocatechuate + H2O + NAD | cytosol | 1.14.13.3, 1.14.14.9 | bcen:DM39_4923 | -
3,4-Dihydroxy-L-Phenylalanine:Oxygen 4,5-Oxidoreductase (Recyclizing) | L-Dopa + O2 => 4-(L-Alanin-3-yl)-2-hydroxy-cis,cis-muconate 6-semialdehyde + H+ | cytosol | 1.13.11.-, 1.13.11.29 | mtv:RVBD_0781 | -